Methane metabolism in unclassified Lachnoclostridium (metagenomic species pangenome msp_0177)
Subsystem of Gut microbiome atlas model msp_0177, a genome-scale metabolic model of unclassified Lachnoclostridium (metagenomic species pangenome msp_0177). It holds 7 reactions.
The model file names no subsystems; reactions are grouped by the subsystem or pathway that their identifiers have in BiGG, VMH, KEGG or MetaCyc, so a group may be only a fragment of its pathway.

1. rxn03644, EC 5.-.-.-
   D-arabino-6-Phospho-hex-3-ulose ⇌ D-fructose-6-phosphate  (cytosol)

2. ATP:D-fructose-6-phosphate 1-phosphotransferase (rxn00545), EC 2.7.1.11
   ATP + D-fructose-6-phosphate → ADP + D-fructose-1,6-bisphosphate  (cytosol)

3. D-Fructose-1,6-bisphosphate 1-phosphohydrolase (rxn00549), EC 3.1.3.11
   H2O + D-fructose-1,6-bisphosphate → Phosphate + H+ + D-fructose-6-phosphate  (cytosol)

4. D-Fructose-1,6-bisphosphate D-glyceraldehyde-3-phosphate-lyase (rxn00786), EC 4.1.2.13
   D-fructose-1,6-bisphosphate ⇌ Glycerone-phosphate + Glyceraldehyde3-phosphate  (cytosol)

5. carbon-monoxide,water:ferredoxin oxidoreductase (rxn07189), EC 1.2.7.4
   H2O + CO + Oxidizedferredoxin ⇌ CO2 + 3 H+ + Reducedferredoxin  (cytosol)

6. rxn07849, EC 1.2.99.5
   H2O + Formylmethanofuran ⇌ Formate + Methanofuran  (cytosol)

7. Formate:NADP+ oxidoreductase (rxn00103), EC 1.2.1.43
   NADP + Formate → NADPH + CO2  (cytosol)